Organism: Zea mays
Source: CornCyc table of 20230103 (computationally predicted pathway/genome database)

Reaction steps:
1. geranylgeranyl diphosphate + 5 3-methylbut-3-en-1-yl diphosphate => all-trans-nonaprenyl diphosphate + 5 diphosphate (EC 2.5.1.85)
   enzyme: geranylgeranyl-diphosphate all-trans-nonaprenyl diphosphate synthase, encoded by Zm00001eb297120

Genes (1): Zm00001eb297120

This is the pathway nonaprenyl diphosphate biosynthesis II

Identifier: PWY-6520
Synonyms: solanesyl diphosphate biosynthesis; solanesyl pyrophosphate biosynthesis
Pathway class: Polyprenyl Biosynthesis
Linked pathways: (2E,6E)-farnesyl diphosphate -> trans, trans-farnesyl diphosphate biosynthesis
Evidence in the reference record: computational

Summary (from the reference record of this pathway):
Isoprenoids are among the most diverse and widely distributed natural compounds. They include both essential products (sterols, quinones, prenylated proteins, chlorophylls) and secondary metabolites (plant terpenoids and hormones) [PMID 15024605]. In this pathway all-trans-geranyl-geranyl diphosphate and multiple units of isopentenyl diphosphate (IPP) undergo a series of polymerizations to form a polyisoprenoid chain of nine units, known as all-trans-nonaprenyl diphosphate or solanesyl diphosphate. In most organisms, the enzyme that adds the isoprenyl units to form all-trans-nonaprenyl diphosphate prefers geranyl diphosphate, as described in nonaprenyl diphosphate biosynthesis I. However, the enzymes found in Arabidopsis thaliana were shown to prefer all-trans-geranyl-geranyl diphosphate [PMID 12437513]. Additional isoprenoid units are added to a maximal length that is determined by the specific synthase. Most organisms generate polyprenyl chains of predominantly one length. Once completed, the polyprenyl chain is incorporated into other molecules, such as quinones. However, the enzyme that attaches the polyprenyl chain to the quinone precursor molecule does not have a preference towards a particular length. Thus, the length of the polyprenyl chain in the mature quinone molecule is determined by the predominant polyprenyl diphosphate synthase enzyme of the organism. Quinones with nine isoprenyl units in the side chains are very common. They are the predominant form of plastoquinones, found in green plants and cyanobacteria, and are the major quinones in some large Gram-negative and Gram-positive genera, including the Pseudomonads and the Streptococci. Nine-isoprenyl quinones are also found in many animals, including the rat. Arabidopsis thaliana col possesses two alleles of solanesyl diphosphate synthases - SPS2 supplies the precursor of the plastoquinone side-chain, while SPS1 contributes to the biosynthesis of the ubiquinone side-chain [PMID 15784989]. A third view of the pathway (PWY-5805-ARA) shows FPP as the starting compound and explicitly depicts the intermediate compounds.
